# Protein biosynthesis > ribosome biogenesis > small ribosomal subunit (SSU) > SSU proteome > component RPS12

Organism: Cenchrus purpureus
Source: MapMan bin assignment (PLAZA 5.0)

Genes assigned to this bin (6):
GWHGAORA003052, GWHGAORA009147, GWHGAORA024120, GWHGAORA038009, GWHGAORA047119, GWHGAORA059537

Identifier: 17.1.3.1.13
Parent bin: Protein biosynthesis > ribosome biogenesis > small ribosomal subunit (SSU) > SSU proteome
